Organism: Brassica napus
Source: PlantRegMap
Method: promoter motif matches that lie in conserved elements or pass the FunTFBS conservation filter

Targets with a functional binding site (FunTFBS) (59):
BnaA01g01070D, BnaA01g10750D, BnaA01g34340D, BnaA01g34860D, BnaA02g19400D, BnaA02g19520D, BnaA03g03170D, BnaA03g20490D, BnaA03g43350D, BnaA03g46340D, BnaA03g46350D, BnaA03g53660D, BnaA03g58220D, BnaA04g24760D, BnaA05g04170D, BnaA05g29930D, BnaA05g30190D, BnaA07g15760D, BnaA08g26860D, BnaA08g29880D, BnaA09g33180D, BnaA09g33250D, BnaA09g34620D, BnaA10g01600D, BnaA10g12320D,
BnaC01g32040D, BnaC02g13640D, BnaC02g26000D, BnaC02g26060D, BnaC02g33140D, BnaC02g34740D, BnaC02g41170D, BnaC03g05370D, BnaC03g22270D, BnaC03g24510D, BnaC03g24800D, BnaC03g41430D, BnaC03g64630D, BnaC03g73110D, BnaC04g03100D, BnaC04g04990D, BnaC05g01630D, BnaC05g05960D, BnaC05g07680D, BnaC05g27210D, BnaC05g33910D, BNAC05G44520D, BnaC06g02180D, BnaC06g31390D, BnaC06g36630D,
BnaC07g01730D, BnaC07g19010D, BnaC08g01980D, BnaC08g13430D, BnaC08g24900D, BNAC09G29810D, BnaC09g35470D, BnaCnng56760D, BnaCnng71720D

Regulon: BnaA09g26050D targets
